Organism: Bacteroides stercorirosoris. Proteins placed by automatic annotation (unreviewed entries).

Sub-pathway: L-asparagine from L-aspartate (ammonia route)
Step 1 of 1: aspartate--ammonia ligase (EC 6.3.1.1). Genes: asnA (SAMN05444350_12735, A0A1M6J7R8)
  L-aspartate + NH4(+) + ATP = L-asparagine + AMP + diphosphate + H(+) [RHEA:11372]

Pathway: L-asparagine biosynthesis (amino-acid biosynthesis) in Bacteroides stercorirosoris.
